Cell cycle organisation > DNA replication > telomere replication > telomere integrity maintenance complex
Marchantia polymorpha, MapMan bin assignment (PLAZA 5.0)

Identifier: 13.2.5.2
Parent bin: Cell cycle organisation > DNA replication > telomere replication
Child terms with annotated genes: Cell cycle organisation > DNA replication > telomere replication > telomere integrity maintenance complex > component STN1 (1); Cell cycle organisation > DNA replication > telomere replication > telomere integrity maintenance complex > component TEN1 (1); Cell cycle organisation > DNA replication > telomere replication > telomere integrity maintenance complex > component CTC1 (1)

Cell cycle organisation > DNA replication > telomere replication > telomere integrity maintenance complex > component STN1 (1):
- Mapoly0041s0121

Cell cycle organisation > DNA replication > telomere replication > telomere integrity maintenance complex > component TEN1 (1):
- Mapoly0064s0018

Cell cycle organisation > DNA replication > telomere replication > telomere integrity maintenance complex > component CTC1 (1):
Mapoly0037s0065
